Organism: Mucor plumbeus. Proteins placed by automatic annotation (unreviewed entries).

Sub-pathway: L-histidine from 5-phospho-alpha-D-ribose 1-diphosphate
Step 1 of 9: ATP phosphoribosyltransferase (EC 2.4.2.17). Genes: INT46_004560 (A0A8H7QST9), INT46_010709 (A0A8H7RKR1)
  1-(5-phospho-beta-D-ribosyl)-ATP + diphosphate = 5-phospho-alpha-D-ribose 1-diphosphate + ATP [RHEA:18473]
Step 3 of 9: phosphoribosyl-AMP cyclohydrolase (EC 3.5.4.19); phosphoribosyl-ATP diphosphatase (EC 3.6.1.31); histidinol dehydrogenase (EC 1.1.1.23). Genes: INT46_000586 (A0A8H7QST4)
  1-(5-phospho-beta-D-ribosyl)-5'-AMP + H2O = 1-(5-phospho-beta-D-ribosyl)-5-[(5-phospho-beta-D-ribosylamino)methylideneamino]imidazole-4-carboxamide [RHEA:20049]
  1-(5-phospho-beta-D-ribosyl)-ATP + H2O = 1-(5-phospho-beta-D-ribosyl)-5'-AMP + diphosphate + H(+) [RHEA:22828]
  L-histidinol + 2 NAD(+) + H2O = L-histidine + 2 NADH + 3 H(+) [RHEA:20641]
Step 4 of 9: 1-(5-phosphoribosyl)-5-[(5-phosphoribosylamino)methylideneamino]imidazole-4-carboxamide isomerase (EC 5.3.1.16). Genes: INT46_009222 (A0A8H7RJ10)
  1-(5-phospho-beta-D-ribosyl)-5-[(5-phospho-beta-D-ribosylamino)methylideneamino]imidazole-4-carboxamide = 5-[(5-phospho-1-deoxy-D-ribulos-1-ylimino)methylamino]-1-(5-phospho-beta-D-ribosyl)imidazole-4-carboxamide [RHEA:15469]
Step 5 of 9: imidazole glycerol-phosphate synthase (EC 4.3.2.10); glutaminase (EC 3.5.1.2). Genes: INT46_000169 (A0A8H7QG88)
  5-[(5-phospho-1-deoxy-D-ribulos-1-ylimino)methylamino]-1-(5-phospho-beta-D-ribosyl)imidazole-4-carboxamide + L-glutamine = D-erythro-1-(imidazol-4-yl)glycerol 3-phosphate + 5-amino-1-(5-phospho-beta-D-ribosyl)imidazole-4-carboxamide + L-glutamate + H(+) [RHEA:24793]
  L-glutamine + H2O = L-glutamate + NH4(+) [RHEA:15889]
Step 6 of 9: imidazoleglycerol-phosphate dehydratase (EC 4.2.1.19). Genes: INT46_005093 (A0A8H7RB96)
  D-erythro-1-(imidazol-4-yl)glycerol 3-phosphate = 3-(imidazol-4-yl)-2-oxopropyl phosphate + H2O [RHEA:11040]
Step 8 of 9: histidinol-phosphatase (EC 3.1.3.15). Genes: INT46_010492 (A0A8H7R9Y8)
  L-histidinol phosphate + H2O = L-histidinol + phosphate [RHEA:14465]

Pathway: L-histidine biosynthesis (amino-acid biosynthesis) in Mucor plumbeus.
